Organism: Thermococcus celer Vu 13 = JCM 8558. Proteins placed by automatic annotation (unreviewed entries).

Sub-pathway: sn-glycerol 3-phosphate from glycerol
Step 1 of 1: glycerol kinase (EC 2.7.1.30). Genes: glpK (A3L02_06465, A0A218P2S0)
  glycerol + ATP = sn-glycerol 3-phosphate + ADP + H(+) [RHEA:21644]

Pathway: glycerol degradation via glycerol kinase pathway (polyol metabolism) in Thermococcus celer Vu 13 = JCM 8558.
